Organism: Rattus norvegicus (translated from human by orthology)
Evidence: text mining, prediction, high-throughput screens or automatic expansion of pathway diagrams; not curated as such by hand

Text-mined or predicted regulation:
A0A0G2JSI8 regulates transcription of [this gene product] [HTRIdb, ReMap, DoRothEA confidence D; PMID 20610535]
Transcription factors without a cited paper, each regulates transcription of [this gene product]: A0A0A0MY02, A0A0G2JXN7, A0A0G2K331, A0A8I5ZMT2, A0A8I5ZW83, A0A8I6ADX8, A0A8I6AMA1, A6HB98, A6HC66, A6ILF7, A6IUK8, A6JDG0, A6K2T4, Arnt, Atf3, B0BMU5, Cebpb, Clock, Eomes, Fosl1, Foxo1, Foxp2, Gata1, Jun, Klf6, Lef1, Mafb, Maff, Mafg, Max, Mxi1, Myc, Myod1, Nfe2l2, Onecut1, Otx2, Pax8, Pdx1, Pgr, Prdm1, Prox1, Q6MG87, Runx2, Setdb1, Smad3, Sox10, Sox11, Sox6, Tal1, Tead4, Tp63, Yy1, Zfp263, Znf750 [ReMap, DoRothEA confidence D]; A0A8I5ZMQ8, Egr1, Foxa1, Hnf4a, Prdm14, Tfap2c [PAZAR, DoRothEA confidence D]; A6IHU9, Fos, Gata2, Gata3, Mitf, Tp53 [PAZAR, ReMap, DoRothEA confidence B]; Elf3, Smad4, Twist1 [HOCOMOCO, ReMap, DoRothEA confidence C]; Ets1 [ARACNe-GTEx, PAZAR, DoRothEA confidence D]; Meis2 [ARACNe-GTEx, HOCOMOCO, ReMap, DoRothEA confidence B]; Pknox1 [JASPAR, ReMap, DoRothEA confidence C]; Runx1 [HOCOMOCO, PAZAR, DoRothEA confidence C]

Target: Mcc
Identifier: A0A0G2K6G7